# Monobactam biosynthesis - Phaeodactylum tricornutum
KEGG pathway pti00261
Organism: Phaeodactylum tricornutum (Eukaryotes > Protists > Stramenopiles > Diatoms)
Derived from the reference map by orthology, which does not show that the pathway is active here.
Class: Metabolism > Biosynthesis of other secondary metabolites

Monobactams are beta-lactam antibiotics containing a monocyclic beta-lactam nucleus, which is structurally different from penicillin and cephalosporin core structures with another fused ring. This diagram shows biosynthesis of nocardicin A, a naturally occurring monobactam, via the pentapeptide formed by condensation of L-4-hydroxyphenylglycine (L-pHPG), L-arginine and L-serine. Other naturally occurring monobactams are also shown but the biosynthetic pathway is not yet fully characterized. Sulfazecin and other 3-aminomonobactamic acid derivatives are derived from serine or threonine, and tabtoxinine-beta-lactam is a phytotoxin. Aztreonam, a synthetic monobactam originally isolated as SQ 26,180 from Chromobacterium violaceum, is the first clinically used monobactam.

Reactions
* L-Aspartate => 4-Phospho-L-aspartate. ATP + L-Aspartate <=> ADP + 4-Phospho-L-aspartate (R00480, EC 2.7.2.4). Catalysed by aspartate kinase: PHATRDRAFT_47956; bifunctional aspartokinase / homoserine dehydrogenase 1: PHATRDRAFT_22113.
* Sulfate => Adenylyl sulfate. ATP + Sulfate <=> Diphosphate + Adenylyl sulfate (R00529, EC 2.7.7.4). Catalysed by sulfate adenylyltransferase: PHATRDRAFT_42282; 3'-phosphoadenosine 5'-phosphosulfate synthase: PHATRDRAFT_19901.
* (2S,4S)-4-Hydroxy-2,3,4,5-tetrahydrodipicolinate => 2,3,4,5-Tetrahydrodipicolinate. 2,3,4,5-Tetrahydrodipicolinate + NAD+ + H2O <=> (2S,4S)-4-Hydroxy-2,3,4,5-tetrahydrodipicolinate + NADH + H+ (R04198, EC 1.17.1.8). Catalysed by 4-hydroxy-tetrahydrodipicolinate reductase: PHATRDRAFT_4025.
* (2S,4S)-4-Hydroxy-2,3,4,5-tetrahydrodipicolinate => 2,3,4,5-Tetrahydrodipicolinate. 2,3,4,5-Tetrahydrodipicolinate + NADP+ + H2O <=> (2S,4S)-4-Hydroxy-2,3,4,5-tetrahydrodipicolinate + NADPH + H+ (R04199, EC 1.17.1.8). Catalysed by 4-hydroxy-tetrahydrodipicolinate reductase: PHATRDRAFT_4025.
